Organism: Cyanidioschyzon merolae
Source: MapMan bin assignment (Mercator4 X4, Ensembl Plants 39)

Genes assigned to this bin (1):
- CYME_CMP318C (sphingolipid delta 4 desaturase protein DES-1)

MapMan bin: Lipid metabolism > sphingolipid metabolism > delta-4 sphingolipid desaturase
Identifier: 5.4.4
Parent bin: Lipid metabolism > sphingolipid metabolism
